Anapc11
Organism: Mus musculus (translated from human by orthology)
Evidence: text mining, prediction, high-throughput screens or automatic expansion of pathway diagrams; not curated as such by hand
Identifier: Q9CPX9
Protein name: Anaphase-promoting complex subunit 11

Text-mined or predicted regulation:
1. Transcription factors without a cited paper, each regulates transcription of Anapc11: Ctcf, Mitf [PAZAR, DoRothEA confidence D]; E2f1 [ENCODE-proximal]